major CHO metabolism > degradation > starch > limit dextrinase/pullulanase;major CHO metabolism > synthesis > starch
Chlamydomonas reinhardtii, MapMan bin assignment (MapMan 3, JGI v5.5)

Parent bin: major CHO metabolism > degradation > starch > limit dextrinase/pullulanase;major CHO metabolism > synthesis
Child terms with annotated genes: major CHO metabolism > degradation > starch > limit dextrinase/pullulanase;major CHO metabolism > synthesis > starch > debranching (1)

major CHO metabolism > degradation > starch > limit dextrinase/pullulanase;major CHO metabolism > synthesis > starch > debranching (1):
CHLRE_11g476650v5
